Organism: Prasinoderma coloniale
Source: MapMan bin assignment (PLAZA 5.0)

Genes assigned to this bin (1):
- PRCOL_00000150

MapMan bin: Phytohormone action > abscisic acid > perception and signalling > receptor activities > plasma membrane-localized receptor (GTG)
Identifier: 11.1.2.1.4
Parent bin: Phytohormone action > abscisic acid > perception and signalling > receptor activities
